# AALP_AA8G027700 targets

Organism: Arabis alpina
Source: PlantRegMap
Method: promoter scan with the factor's binding motif, no further support

Genes with the motif in their promoter (334):
AALP_AA5G246800, AALP_AA4G177000, AALP_AA3G362500, AALP_AA4G167300, AALP_AA3G224300, AALP_AA3G188200, AALP_AA8G102600, AALP_AA6G273000, AALP_AA1G198200, AALP_AAs53740U000200, AALP_AAs73797U000300, AALP_AAs39852U000100, AALP_AA5G179200, AALP_AAs62936U000300, AALP_AA1G079000, AALP_AA2G191600, AALP_AA1G129100, AALP_AA8G144800, AALP_AA6G322900, AALP_AA1G052600, AALP_AA6G173200, AALP_AA2G111200, AALP_AA3G153900, AALP_AA8G187800, AALP_AA2G124800,
AALP_AA4G196700, AALP_AA5G036300, AALP_AA3G007400, AALP_AA1G145800, AALP_AA8G451200, AALP_AA8G128400, AALP_AA7G026600, AALP_AA4G045100, AALP_AA7G011200, AALP_AA7G104500, AALP_AA2G016400, AALP_AA3G161600, AALP_AA5G076800, AALP_AA8G096700, AALP_AA4G034100, AALP_AA6G003200, AALP_AA1G304400, AALP_AAs50181U000100, AALP_AA1G034000, AALP_AA3G314300, AALP_AA4G248100, AALP_AA7G144300, AALP_AA7G205600, AALP_AA7G004400, AALP_AA1G164700,
AALP_AA3G334200, AALP_AAs52820U000100, AALP_AA7G075700, AALP_AA3G290800, AALP_AA8G022200, AALP_AA5G212100, AALP_AA8G330500, AALP_AA3G347700, AALP_AA7G176300, AALP_AA6G010700, AALP_AA8G314100, AALP_AA1G206500, AALP_AA6G001400, AALP_AA6G164100, AALP_AA7G068200, AALP_AA8G243900, AALP_AA3G214100, AALP_AA5G061400, AALP_AAs74635U001400, AALP_AA8G108800, AALP_AA8G278000, AALP_AA8G055000, AALP_AA5G162200, AALP_AA4G266800, AALP_AAs52075U000100,
AALP_AA3G179100, AALP_AA4G071200, AALP_AA8G448300, AALP_AA6G241500, AALP_AA2G154000, AALP_AA2G057000, AALP_AA4G271800, AALP_AA7G163700, AALP_AA1G234800, AALP_AA6G118700, AALP_AA1G241500, AALP_AA7G145700, AALP_AA2G236600, AALP_AA8G109400, AALP_AA7G075800, AALP_AA6G210500, AALP_AA7G132400, AALP_AA5G123600, AALP_AA8G078200, AALP_AA5G044200, AALP_AA7G188900, AALP_AA6G131600, AALP_AA2G132000, AALP_AA5G078800, AALP_AA6G037400,
AALP_AA5G131200, AALP_AA6G258600, AALP_AA8G093500, AALP_AA3G048100, AALP_AA3G022100, AALP_AA5G061500, AALP_AA8G052800, AALP_AA5G270300, AALP_AA8G435800, AALP_AAs66747U001300, AALP_AA3G013300, AALP_AA2G157200, AALP_AA8G296800, AALP_AA6G158400, AALP_AA8G027300, AALP_AA1G262300, AALP_AA7G259500, AALP_AA7G187700, AALP_AA8G272400, AALP_AA3G203000, AALP_AA5G037300, AALP_AA6G303900, AALP_AA5G175400, AALP_AA6G036900, AALP_AA8G068100,
AALP_AA8G447000, AALP_AA6G222100, AALP_AA3G347600, AALP_AA5G251700, AALP_AA3G147800, AALP_AA4G074100, AALP_AA8G262300, AALP_AA6G301100, AALP_AA3G245800, AALP_AA8G267100, AALP_AA4G054100, AALP_AA5G080000, AALP_AA8G267000, AALP_AA1G220000, AALP_AA8G208500, AALP_AA2G047900, AALP_AA6G039200, AALP_AA8G059900, AALP_AA1G115300, AALP_AA5G202000, AALP_AA7G032600, AALP_AA8G131800, AALP_AA5G214400, AALP_AA1G057600, AALP_AA3G235500,
AALP_AA8G420700, AALP_AA5G042200, AALP_AA2G232700, AALP_AA4G108000, AALP_AA5G224800, AALP_AA6G022700, AALP_AA7G054200, NTH1, AALP_AA8G334600, AALP_AA7G091300, AALP_AA8G029900, AALP_AA1G133500, AALP_AA2G087900, AALP_AA2G165100, AALP_AA8G116800, AALP_AA7G208300, AALP_AA4G244200, AALP_AA4G077300, AALP_AA6G301000, AALP_AA6G205300, AALP_AA2G185200, AALP_AA1G062100, AALP_AA8G178200, AALP_AA7G144200, AALP_AA7G173300,
AALP_AA8G301100, AALP_AAs70527U000200, AALP_AA3G112300, AALP_AA6G012100, AALP_AAs45790U000200, AALP_AA3G147700, AALP_AA2G107300, AALP_AA5G196000, AALP_AA2G150600, AALP_AA2G103500, AALP_AA4G071000, AALP_AA6G025700, AALP_AA8G165700, AALP_AA3G244500, AALP_AA1G156400, AALP_AAs61759U000200, AALP_AA6G078300, AALP_AA3G288000, AALP_AA7G114200, AALP_AA1G197400, AALP_AA6G050500, AALP_AA3G164700, AALP_AA3G180400, AALP_AA6G060800, AALP_AA8G248900,
AALP_AA4G187500, AALP_AA7G141900, AALP_AA5G117800, AALP_AA3G373900, AALP_AA3G344200, AALP_AA5G024200, AALP_AA6G224300, AALP_AA3G279600, AALP_AA5G202400, AALP_AA5G083700, AALP_AA1G273400, AALP_AA1G062500, AALP_AA6G241600, AALP_AAs58904U000600, AALP_AA7G137600, AALP_AA8G287100, AALP_AA8G055300, AALP_AA1G031300, AALP_AA1G238800, AALP_AA1G288100, AALP_AA3G013200, AALP_AA5G102200, AALP_AA6G229300, AALP_AA8G052900, AALP_AA6G237500,
AALP_AA3G277800, AALP_AA7G054000, AALP_AA7G009200, AALP_AA8G484300, AALP_AA5G212000, AALP_AA4G189200, AALP_AA7G068300, AALP_AA8G093400, AALP_AA8G214700, AALP_AA2G255000, AALP_AA3G007300, AALP_AA5G026400, AALP_AA3G342300, AALP_AA3G087500, AALP_AA1G256700, AALP_AA2G107600, AALP_AA6G082500, AALP_AA7G147300, AALP_AA6G197600, AALP_AA3G092700, AALP_AA8G441500, AALP_AA2G095500, AALP_AA3G009800, AALP_AA3G296400, AALP_AA7G193700,
AALP_AA8G150900, AALP_AA1G341900, AALP_AA5G213000, AALP_AA6G012200, AALP_AA5G026200, AALP_AA6G088500, AALP_AA4G258400, AALP_AA7G176200, AALP_AA2G020300, AALP_AA2G206200, AALP_AA5G286500, AALP_AA5G259300, AALP_AA6G133800, AALP_AA8G045000, AALP_AA4G244700, AALP_AA8G200500, AALP_AA1G069300, AALP_AA6G246300, AALP_AA4G108800, AALP_AA1G273800, AALP_AA7G132800, AALP_AA7G214800, AALP_AA8G190300, AALP_AA4G047000, AALP_AA4G143900,
AALP_AA1G243200, AALP_AA1G095000, AALP_AAs42214U000100, AALP_AAs50902U000800, AALP_AA4G226500, AALP_AAs67435U000300, AALP_AA8G435700, AALP_AA5G182000, AALP_AA3G228400, AALP_AA8G507500, AALP_AA1G037700, AALP_AA6G323800, AALP_AA6G236600, AALP_AA1G281100, AALP_AA2G179700, AALP_AA8G460900, AALP_AA2G093400, AALP_AA6G209700, AALP_AA1G180100, AALP_AA3G108600, AALP_AA6G133500, AALP_AA3G154000, AALP_AA1G156000, AALP_AA7G053300, AALP_AA8G361700,
AALP_AAs70730U000100, AALP_AA5G160600, AALP_AA3G173300, AALP_AA4G091600, AALP_AA8G206400, AALP_AA2G067300, AALP_AA5G160700, AALP_AA5G179100, AALP_AA5G029000, AALP_AA4G028200, AALP_AA5G133500, AALP_AA5G031700, AALP_AA5G006100, AALP_AA5G076400, AALP_AA5G100700, AALP_AA8G137500, AALP_AA8G314300, AALP_AA3G009100, AALP_AA8G469200, AALP_AA4G155300, AALP_AA4G071500, AALP_AA5G274400, AALP_AA6G183100, AALP_AA7G135000, AALP_AA7G066500,
AALP_AA3G117800, AALP_AAs39126U000100, AALP_AA2G030400, AALP_AA3G115100, AALP_AA4G176200, AALP_AA2G029300, AALP_AAs71196U000100, AALP_AA5G034000, AALP_AA3G271000
